Organism: Corynebacterium wankanglinii. Proteins placed by automatic annotation (unreviewed entries).

Sub-pathway: IMP from hypoxanthine
Step 1 of 1: hypoxanthine phosphoribosyltransferase (EC 2.4.2.8). Genes: hpt (HMA55_09625, A0A7V8UVJ8)
  IMP + diphosphate = hypoxanthine + 5-phospho-alpha-D-ribose 1-diphosphate [RHEA:17973]
  GMP + diphosphate = guanine + 5-phospho-alpha-D-ribose 1-diphosphate [RHEA:25424]

Pathway: IMP biosynthesis via salvage pathway (purine metabolism) in Corynebacterium wankanglinii.
